Pathway: beta-Lactam resistance - Cellulomonas wangleii
KEGG pathway cwan01501
Organism: Cellulomonas wangleii (Prokaryotes > Bacteria > Actinomycetota > Cellulomonas)
Genes are placed on KEGG's reference pathway by orthology. The organism may not use every step.
Class: Human Diseases > Drug resistance: antimicrobial

The beta-lactam antibiotics are the most widely used group of antibiotics, which exert their effect by interfering with the structural crosslinking of peptidoglycans in bacterial cell walls. Over the past decades, a rapid increase in the number of beta-lactam-resistant clinical isolates is observed. Bacterial resistance to beta-lactam antibiotics can be achieved by any of the following strategies: producing inactivating enzymes called beta-lactamases, altering the beta-lactam targets of penicillin-binding proteins (PBPs), reducing transport of beta-lactams into the periplasmic space via changes in porins, and using the mechanisms for exclusion of beta-lactams by way of efflux pumps. Resistance may result from intrinsic properties of organisms, through gene mutations, and through plasmid- and transposon-specified genes.

[Interactions and regulation (reference wiring, genes placed by orthology)]
- bla inhibits beta-Lactam antibiotics.
- beta-Lactam antibiotics inhibits KG103_08005 [ftsI].
- beta-Lactam antibiotics indirectly activates KG103_09015 [oppA] group (KG103_09015 [oppA], KG103_09020 [oppB], KG103_09025 [oppC], KG103_09030 [oppF], KG103_09960 [oppF]).
- KG103_09015 [oppA] group indirectly activates KG103_14725 [nagZ].

[Genes]
- KG103_14725: hypothetical protein [K01207; EC 3.2.1.52]
- KG103_09015: ABC transporter substrate-binding protein [K15580]
- KG103_09020: ABC transporter permease [K15581]
- KG103_09025: ABC transporter permease [K15582]
- KG103_09030: ABC transporter ATP-binding protein [K10823, K15583]
- KG103_09960: ABC transporter ATP-binding protein [K10823, K15583]
- bla (KG103_11625): class A beta-lactamase [K17836; EC 3.5.2.6]
- KG103_08005: penicillin-binding protein 2 [K03587; EC 3.4.16.4]
